Protoporphyrin-IX biosynthesis in Streptomyces albireticuli

Class: Porphyrin-containing compound metabolism. Proteins placed by automatic annotation (unreviewed entries).

Sub-pathway: 5-aminolevulinate from L-glutamyl-tRNA(Glu)
Step 1 of 2: glutamyl-tRNA reductase (EC 1.2.1.70). Genes: hemA (CK936_36795, A0A2A2CV41)
  (S)-4-amino-5-oxopentanoate + tRNA(Glu) + NADP(+) = L-glutamyl-tRNA(Glu) + NADPH + H(+) [RHEA:12344]
Step 2 of 2: glutamate-1-semialdehyde 2,1-aminomutase (EC 5.4.3.8). Genes: hemL (CK936_06500, A0A2A2DEH6)
  (S)-4-amino-5-oxopentanoate = 5-aminolevulinate [RHEA:14265]

Sub-pathway: coproporphyrinogen-III from 5-aminolevulinate
Step 1 of 4: porphobilinogen synthase (EC 4.2.1.24). Genes: CK936_36780 (A0A2A2CXU0)
  2 5-aminolevulinate = porphobilinogen + 2 H2O + H(+) [RHEA:24064]
Step 4 of 4: uroporphyrinogen decarboxylase (EC 4.1.1.37). Genes: hemE (CK936_18580, A0A2A2D827)
  uroporphyrinogen III + 4 H(+) = coproporphyrinogen III + 4 CO2 [RHEA:19865]
